# Solute transport > primary active transport > ABC superfamily > ABC2 family

Organism: Citrus clementina
Source: MapMan bin assignment (PLAZA 5.0)

Solute transport > primary active transport > ABC superfamily > ABC2 family > subfamily ABCA transporter (3):
LOC18031564, LOC18046591, LOC18046592

Solute transport > primary active transport > ABC superfamily > ABC2 family > subfamily ABCG transporter (59):
- LOC18035967 (pleiotropic drug resistance protein 1)
- LOC18036683 (ABC transporter G family member 11)
- LOC18039363 (pleiotropic drug resistance protein 3)
- LOC18045900 (pleiotropic drug resistance protein 1)
- LOC18038312 (ABC transporter G family member 22)
- LOC18045738 (pleiotropic drug resistance protein 2)
- LOC18036425 (ABC transporter G family member 11)
- LOC18034149 (ABC transporter G family member 28)
- LOC18035983 (pleiotropic drug resistance protein 1)
- LOC18034796 (ABC transporter G family member 11)
- LOC18038685 (ABC transporter G family member 14)
- LOC18035829 (pleiotropic drug resistance protein 1)
- LOC18035994 (ABC transporter G family member 29)
- LOC18043506 (ABC transporter G family member 21)
- LOC18039122 (ABC transporter G family member 34)
- LOC18034439 (ABC transporter G family member 31)
- LOC18053572 (ABC transporter G family member 7)
- LOC18034929 (ABC transporter G family member 3)
- LOC18053068 (ABC transporter G family member 13)
- LOC18039484 (pleiotropic drug resistance protein 3)
- Ciclev10030355m.g
- LOC18039803 (ABC transporter G family member 20)
- LOC18037937 (ABC transporter G family member 34)
- LOC18053889 (ABC transporter G family member 10)
- LOC18045899 (pleiotropic drug resistance protein 1)
- LOC18035930 (pleiotropic drug resistance protein 1)
- LOC18039350 (ABC transporter G family member 20)
- LOC18051988 (ABC transporter G family member 10)
- LOC18047313 (ABC transporter G family member 23)
- LOC18036075 (pleiotropic drug resistance protein 1)
- Ciclev10013618m.g
- LOC18039617 (ABC transporter G family member 20)
- LOC18055457 (ABC transporter G family member 26)
- LOC18053067 (ABC transporter G family member 15)
- LOC18031296 (ABC transporter G family member 15)
- Ciclev10027401m.g
- LOC18034107 (ABC transporter G family member 31)
- Ciclev10027486m.g
- Ciclev10017645m.g
- LOC18039121 (ABC transporter G family member 34)
- LOC18047991 (pleiotropic drug resistance protein 3)
- LOC18034762 (ABC transporter G family member 11)
- LOC18055584 (ABC transporter G family member 32)
- LOC18043579 (ABC transporter G family member 28)
- LOC18047120 (ABC transporter G family member 11)
- LOC18036098 (pleiotropic drug resistance protein 1)
- LOC18036118 (pleiotropic drug resistance protein 1)
- LOC18035916 (pleiotropic drug resistance protein 1)
- Ciclev10025177m.g
- LOC18043497 (ABC transporter G family member 6)
- LOC18048322 (pleiotropic drug resistance protein 3)
- LOC18048969 (ABC transporter G family member 9)
- LOC18039618 (ABC transporter G family member 20)
- LOC18054219 (ABC transporter G family member 9)
- Ciclev10027224m.g
- LOC18031275 (ABC transporter G family member 8)
- LOC18054060 (pleiotropic drug resistance protein 1)
- LOC18041872 (ABC transporter G family member 5)
- LOC18031478 (pleiotropic drug resistance protein 3)

Identifier: 24.1.3.2
Parent bin: Solute transport > primary active transport > ABC superfamily
Child terms with annotated genes: Solute transport > primary active transport > ABC superfamily > ABC2 family > subfamily ABCA transporter (3); Solute transport > primary active transport > ABC superfamily > ABC2 family > subfamily ABCG transporter (59)
